INO80C: predicted functional interactions
Reactome functional interaction network. Organism: Homo sapiens.

INO80C has a predicted functional interaction (classifier score) with BCL7A (0.89), BCL7C (0.89), BRD3 (0.91), BRD9 (0.92), CHRAC1 (0.89), MMS22L (0.89), RUVBL2 (0.89), SRCAP (0.95), YY1AP1 (0.91).